Flowering under drought stress

Organism: Solanum tuberosum
Source: Plant Reactome R-STU-9928785

Inferred computationally, by protein orthology, from the curated rice pathway; names of forms and residue numbers follow that pathway's proteins.

Parent pathway: Responses to stimuli: abiotic stimuli and stresses
Sub-pathways:
- Severe drought
- Mild drought

Genes (sub-pathways included) (16): LOC102577461, LOC102577925, LOC102579744, LOC102580316, LOC102581652, LOC102581689, LOC102582324, LOC102591655, LOC102596569, LOC102597983, LOC102598089, PGSC0003DMG400007111, PGSC0003DMG400019342, PGSC0003DMG400019518, PGSC0003DMG400019587, PGSC0003DMG402010056